GMP biosynthesis in Brenneria rubrifaciens

Class: Purine metabolism. Proteins placed by automatic annotation (unreviewed entries).

Sub-pathway: GMP from XMP (L-Gln route)
Step 1 of 1: GMP synthase (glutamine-hydrolyzing) (EC 6.3.5.2). Genes: guaA (EH207_12765, A0A4P8QQB5)
  XMP + L-glutamine + ATP + H2O = GMP + L-glutamate + AMP + diphosphate + 2 H(+) [RHEA:11680]
